Pathway: Taurine and hypotaurine metabolism - Phnomibacter ginsenosidimutans
KEGG pathway fls00430
Organism: Phnomibacter ginsenosidimutans (Prokaryotes > Bacteria > Bacteroidota > Phnomibacter)
The steps and any description are KEGG's general ones. This genome's genes are matched to them by orthology.
Only part of this genome's gene assignments is listed here.
Class: Metabolism > Metabolism of other amino acids

[Phosphate acetyltransferase-acetate kinase pathway, acetyl-CoA => acetate (module M00579, complete in this genome)]
1. Acetyl-CoA <=> Acetyl phosphate. Acetyl-CoA + Orthophosphate <=> CoA + Acetyl phosphate (R00230, EC 2.3.1.8). Catalysed by phosphate acetyltransferase: GLV81_03660.
2. Acetyl phosphate <=> Acetate. ATP + Acetate <=> ADP + Acetyl phosphate (R00315, EC 2.7.2.1). Catalysed by acetate kinase: GLV81_03665.

[Further reactions]
Taurine => 5-L-Glutamyl-taurine. (5-L-Glutamyl)-peptide + Taurine <=> Peptide + 5-L-Glutamyl-taurine (R01687, EC 2.3.2.2). Catalysed by gamma-glutamyltranspeptidase / glutathione hydrolase: GLV81_05995, ggt (GLV81_09765).
L-Alanine <=> Pyruvate. L-Alanine + NAD+ + H2O <=> Pyruvate + Ammonia + NADH + H+ (R00396, EC 1.4.1.1). Catalysed by alanine dehydrogenase: GLV81_16440.

[Modules complete in this genome]
Phosphate acetyltransferase-acetate kinase pathway, acetyl-CoA => acetate (M00579)
